Pathway: Carbon fixation pathways in prokaryotes - Mesomycoplasma hyorhinis HUB-1
KEGG pathway mhr00720
Organism: Mesomycoplasma hyorhinis HUB-1 (Prokaryotes > Bacteria > Mycoplasmatota > Mesomycoplasma)
The steps and any description are KEGG's general ones. This genome's genes are matched to them by orthology.
Class: Metabolism > Energy metabolism

[Phosphate acetyltransferase-acetate kinase pathway, acetyl-CoA => acetate (module M00579, complete in this genome)]
Step 1: Acetyl-CoA <=> Acetyl phosphate. Acetyl-CoA + Orthophosphate <=> CoA + Acetyl phosphate (R00230, EC 2.3.1.8). Catalysed by phosphate acetyltransferase: eutD (MHR_0300).
Step 2: Acetyl phosphate <=> Acetate. ATP + Acetate <=> ADP + Acetyl phosphate (R00315, EC 2.7.2.1). Catalysed by acetate kinase: ackA (MHR_0301).

[Modules complete in this genome]
* Phosphate acetyltransferase-acetate kinase pathway, acetyl-CoA => acetate (M00579)
